# Glutathione metabolism - Drosophila willistoni
KEGG pathway dwi00480
Organism: Drosophila willistoni (Eukaryotes > Animals > Insects > Diptera)
Projected from a reference pathway through KEGG orthologs, so not all of it need apply to this organism.
Class: Metabolism > Metabolism of other amino acids

[Glutathione biosynthesis, glutamate => glutathione (module M00118, complete in this genome)]
1) L-Glutamate => gamma-L-Glutamyl-L-cysteine. ATP + L-Glutamate + L-Cysteine <=> ADP + Orthophosphate + gamma-L-Glutamyl-L-cysteine (R00894, EC 6.3.2.2). Catalysed by glutamate---cysteine ligase catalytic subunit: Gclc (6648338); glutamate---cysteine ligase regulatory subunit: Gclm (6648099).
2) gamma-L-Glutamyl-L-cysteine => Glutathione. ATP + gamma-L-Glutamyl-L-cysteine + Glycine <=> ADP + Orthophosphate + Glutathione (R00497, EC 6.3.2.3). Catalysed by glutathione synthase: 6644738.

[Further reactions]
- gamma-L-Glutamyl-L-cysteine => L-Cysteine + 5-Oxoproline. gamma-L-Glutamyl-L-cysteine <=> 5-Oxoproline + L-Cysteine (R02743, EC 4.3.2.9). Catalysed by gamma-glutamylcyclotransferase: 6645562, 6645563.
- 5-Oxoproline => L-Glutamate. ATP + 5-Oxoproline + 2 H2O <=> ADP + Orthophosphate + L-Glutamate (R00251, EC 3.5.2.9). Catalysed by 5-oxoprolinase (ATP-hydrolysing): 6639938.
- Glutathione => Glutathione disulfide. Hydrogen peroxide + 2 Glutathione <=> Glutathione disulfide + 2 H2O (R00274, EC 1.11.1.9). Catalysed by glutathione peroxidase: 6638427, Gtpx (6645826).
- Glutathione => Cys-Gly + L-Glutamate. Glutathione + H2O <=> Cys-Gly + L-Glutamate (R00494, EC 3.4.19.13). Catalysed by gamma-glutamyltranspeptidase / glutathione hydrolase / leukotriene-C4 hydrolase: 6644501, 6649045, 6649070, 6653020.
- Cys-Gly => Glycine + L-Cysteine. Cys-Gly + H2O <=> L-Cysteine + Glycine (R00899, EC 3.4.11.1, 3.4.11.2). Catalysed by leucyl aminopeptidase: Dip-B (6650022); aminopeptidase N: 6639659, 6645157, superdeath (6647146), 6649796, 6651216, 6651217, 6651651; cytosol aminopeptidase: 124459941, 6640248, 6640251, 6640831, 6645324, 6645325, 6646112, 6646385.
- Glutathione disulfide <=> Glutathione. Pyrimidodiazepine + Glutathione disulfide + H2O <=> 6-Pyruvoyltetrahydropterin + 2 Glutathione (R03984, EC 1.5.4.1). Catalysed by pyrimidodiazepine synthase: 6645945.
- Glutathione + L-Amino acid => (5-L-Glutamyl)-L-amino acid + Cys-Gly. Glutathione + L-Amino acid <=> Cys-Gly + (5-L-Glutamyl)-L-amino acid (R01262, EC 2.3.2.2). Catalysed by gamma-glutamyltranspeptidase / glutathione hydrolase / leukotriene-C4 hydrolase: 6644501, 6649045, 6649070, 6653020.
- (5-L-Glutamyl)-L-amino acid <=> 5-Oxoproline + L-Amino acid (R03749, EC 4.3.2.9). Catalysed by gamma-glutamylcyclotransferase: 6645562, 6645563.
- RX + Glutathione => R-S-Glutathione. RX + Glutathione <=> Halide + R-S-Glutathione (R03522, EC 2.5.1.18). Catalysed by glutathione S-transferase: 124460234, GstE12 (6639979), 6640732, 6640733, GstT3 (6641436), 6644690, GstO1 (6645942), GstO2 (6645944), GstO3 (6645946), GstE14 (6646185), 6646973, 6646974, 6646975, 6647121, 6647123, 6647125, 6647126, 6647127, 6647128, GstD11 (6647371), Mgstl (6648425), GstT4 (6649230), gfzf (6650316), 6651693, GstE9 (6652242), 6652292, 6652293, 6652294, 6652295, 6652296, 6652297, GstE3 (6652298), 6652299, 6652300, 6652301, GstE10 (6652303), GstE11 (6652490); prostaglandin-H2 D-isomerase / glutathione transferase: GstS1 (6646015).
- R-S-Glutathione => R-S-Cysteinylglycine + L-Glutamate. R-S-Glutathione + H2O <=> R-S-Cysteinylglycine + L-Glutamate (R03916, EC 2.3.2.2). Catalysed by gamma-glutamyltranspeptidase / glutathione hydrolase / leukotriene-C4 hydrolase: 6644501, 6649045, 6649070, 6653020.
- R-S-Cysteinylglycine => S-Substituted L-cysteine + Glycine. R-S-Cysteinylglycine + H2O <=> S-Substituted L-cysteine + Glycine (R04951, EC 3.4.11.1, 3.4.11.2). Catalysed by leucyl aminopeptidase: Dip-B; aminopeptidase N: 6639659, 6645157, superdeath, 6649796, 6651216, 6651217, 6651651; cytosol aminopeptidase: 124459941, 6640248, 6640251, 6640831, 6645324, 6645325, 6646112, 6646385.
- Glutathione <=> Cys-Gly + 5-Oxoproline (R11861, EC 4.3.2.7). Catalysed by glutathione-specific gamma-glutamylcyclotransferase: 6649215, 6649677.
- Glutathione => Glutathione disulfide. 2 Glutathione + ROOH <=> Glutathione disulfide + H2O + ROH (R12578, EC 1.11.1.27). Catalysed by peroxiredoxin 6: Prx6a (6643763).
- Spermidine => Spermine. S-Adenosylmethioninamine + Spermidine <=> 5'-Methylthioadenosine + Spermine (R02869, EC 2.5.1.22). Catalysed by spermine synthase: Sms (6645203).
- Tryparedoxin => Tryparedoxin disulfide. 2'-Deoxyribonucleoside diphosphate + Tryparedoxin disulfide + H2O <=> Ribonucleoside diphosphate + Tryparedoxin (R08363, EC 1.17.4.1). Catalysed by ribonucleoside-diphosphate reductase subunit M1: RnrL (6652768); ribonucleoside-diphosphate reductase subunit M2: RnrS (6643235).
- Trypanothione => Trypanothione disulfide. 2'-Deoxyribonucleoside diphosphate + Trypanothione disulfide + H2O <=> Ribonucleoside diphosphate + Trypanothione (R08364, EC 1.17.4.1). Catalysed by ribonucleoside-diphosphate reductase subunit M1: RnrL; ribonucleoside-diphosphate reductase subunit M2: RnrS.
- NADP+ => NADPH. Isocitrate + NADP+ <=> 2-Oxoglutarate + CO2 + NADPH + H+ (R00267, EC 1.1.1.42). Catalysed by isocitrate dehydrogenase: Idh (6646150).
- NADP+ => NADPH. 6-Phospho-D-gluconate + NADP+ <=> D-Ribulose 5-phosphate + CO2 + NADPH + H+ (R01528, EC 1.1.1.44). Catalysed by 6-phosphogluconate dehydrogenase: Pgd (6648674).
- NADP+ => NADPH. beta-D-Glucose 6-phosphate + NADP+ <=> D-Glucono-1,5-lactone 6-phosphate + NADPH + H+ (R02736, EC 1.1.1.363, 1.1.1.49). Catalysed by glucose-6-phosphate 1-dehydrogenase: Zw (6641181), 6645493.
- L-Ornithine => Putrescine. L-Ornithine <=> Putrescine + CO2 (R00670, EC 4.1.1.17). Catalysed by ornithine decarboxylase: 6640496, 6650653.
- Putrescine => Spermidine. S-Adenosylmethioninamine + Putrescine <=> 5'-Methylthioadenosine + Spermidine (R01920, EC 2.5.1.16). Catalysed by spermidine synthase: SpdS (6647930).
- Cadaverine => Aminopropylcadaverine. S-Adenosylmethioninamine + Cadaverine <=> 5'-Methylthioadenosine + Aminopropylcadaverine (R08359, EC 2.5.1.16). Catalysed by spermidine synthase: SpdS.

[Modules complete in this genome]
- Glutathione biosynthesis, glutamate => glutathione (M00118)
